A KEGG organism pathway
Organism: Carya illinoinensis (pecan) (Eukaryotes > Plants > Eudicots > Walnut family)
Genes are placed on KEGG's reference pathway by orthology. The organism may not use every step.

## Reaction sequence 1 (genes listed for only part of it)
1. Glycine + NAD+ => ADP-5-ethyl-4-methylthiazole-2-carboxylate. NAD+ + Glycine + [Protein]-L-cysteine <=> ADP-5-ethyl-4-methylthiazole-2-carboxylate + Nicotinamide + [Protein]-dehydroalanine + 3 H2O (R10685, EC 2.4.2.60). Catalysed by cysteine-dependent adenosine diphosphate thiazole synthase: 122277821, 122282819, 122289841.
2. ADP-5-ethyl-4-methylthiazole-2-carboxylate => 2-(2-Carboxy-4-methylthiazol-5-yl)ethyl phosphate. Reaction R10711. No gene is listed for this step.
3. New starting compound: Aminoimidazole ribotide => 4-Amino-2-methyl-5-(phosphooxymethyl)pyrimidine. Aminoimidazole ribotide + S-Adenosyl-L-methionine <=> 4-Amino-2-methyl-5-(phosphooxymethyl)pyrimidine + 5'-Deoxyadenosine + L-Methionine + Formate + CO (R03472, EC 4.1.99.17). Catalysed by phosphomethylpyrimidine synthase: 122291521.
4. 4-Amino-2-methyl-5-(phosphooxymethyl)pyrimidine => 4-Amino-5-hydroxymethyl-2-methylpyrimidine diphosphate. ATP + 4-Amino-2-methyl-5-(phosphooxymethyl)pyrimidine <=> ADP + 4-Amino-5-hydroxymethyl-2-methylpyrimidine diphosphate (R04509, EC 2.7.4.7). Catalysed by hydroxymethylpyrimidine kinase / phosphomethylpyrimidine kinase / thiamine-phosphate diphosphorylase: 122308892.
5. 4-Amino-5-hydroxymethyl-2-methylpyrimidine diphosphate + 2-(2-Carboxy-4-methylthiazol-5-yl)ethyl phosphate => Thiamin monophosphate. 4-Amino-5-hydroxymethyl-2-methylpyrimidine diphosphate + 2-(2-Carboxy-4-methylthiazol-5-yl)ethyl phosphate <=> Thiamin monophosphate + Diphosphate + CO2 (R10712, EC 2.5.1.3). Catalysed by hydroxymethylpyrimidine kinase / phosphomethylpyrimidine kinase / thiamine-phosphate diphosphorylase: 122308892.
6. Thiamin monophosphate => Thiamine. Thiamin monophosphate + H2O <=> Thiamine + Orthophosphate (R02135, EC 3.1.3.100). Catalysed by ribosome biogenesis GTPase / thiamine phosphate phosphatase: 122310652; thiamine phosphate phosphatase / amino-HMP aminohydrolase: 122315906, 122305399, 122306086.
7. Thiamine => Thiamin diphosphate. ATP + Thiamine <=> AMP + Thiamin diphosphate (R00619, EC 2.7.6.2). Catalysed by thiamine pyrophosphokinase: 122314715.

## Reaction sequence 2
1. 5-(2-Hydroxyethyl)-4-methylthiazole => 4-Methyl-5-(2-phosphooxyethyl)thiazole. ATP + 5-(2-Hydroxyethyl)-4-methylthiazole <=> ADP + 4-Methyl-5-(2-phosphooxyethyl)thiazole (R04448, EC 2.7.1.50). Catalysed by hydroxyethylthiazole kinase: 122279111.
2. New starting compound: 4-Amino-5-hydroxymethyl-2-methylpyrimidine => 4-Amino-2-methyl-5-(phosphooxymethyl)pyrimidine. ATP + 4-Amino-5-hydroxymethyl-2-methylpyrimidine <=> ADP + 4-Amino-2-methyl-5-(phosphooxymethyl)pyrimidine (R03471, EC 2.7.1.49). Catalysed by hydroxymethylpyrimidine kinase / phosphomethylpyrimidine kinase / thiamine-phosphate diphosphorylase: 122308892.
3. 4-Amino-2-methyl-5-(phosphooxymethyl)pyrimidine => 4-Amino-5-hydroxymethyl-2-methylpyrimidine diphosphate. Reaction R04509 (122308892), as in step 4 of reaction sequence 1.
4. 4-Amino-5-hydroxymethyl-2-methylpyrimidine diphosphate + 4-Methyl-5-(2-phosphooxyethyl)thiazole => Thiamin monophosphate. 4-Amino-5-hydroxymethyl-2-methylpyrimidine diphosphate + 4-Methyl-5-(2-phosphooxyethyl)thiazole <=> Diphosphate + Thiamin monophosphate (R03223, EC 2.5.1.3). Catalysed by hydroxymethylpyrimidine kinase / phosphomethylpyrimidine kinase / thiamine-phosphate diphosphorylase: 122308892.

## Further reactions
* Thiamin diphosphate => Thiamin monophosphate. Thiamin diphosphate + H2O <=> Thiamin monophosphate + Orthophosphate (R00615, EC 3.6.1.15, 3.6.1.-). Catalysed by nucleoside-triphosphatase: 122317892; ribosome biogenesis GTPase / thiamine phosphate phosphatase: 122310652.
* Thiamin diphosphate => Thiamin triphosphate. Thiamin diphosphate + ADP <=> Thiamin triphosphate + AMP (R11319, EC 2.7.4.3). Catalysed by adenylate kinase: 122310477, 122299464, 122279846, 122301345, 122302856, 122282997, 122317222, 122289679, 122289879, 122289883.
* N-Formyl-4-amino-5-aminomethyl-2-methylpyrimidine => 4-Amino-5-aminomethyl-2-methylpyrimidine. N-Formyl-4-amino-5-aminomethyl-2-methylpyrimidine + H2O <=> 4-Amino-5-aminomethyl-2-methylpyrimidine + Formate (R11313, EC 3.5.1.-). Catalysed by formylaminopyrimidine deformylase / aminopyrimidine aminohydrolase: 122318050.
* 4-Amino-5-aminomethyl-2-methylpyrimidine => 4-Amino-5-hydroxymethyl-2-methylpyrimidine. 4-Amino-5-aminomethyl-2-methylpyrimidine + H2O <=> 4-Amino-5-hydroxymethyl-2-methylpyrimidine + Ammonia (R09993, EC 3.5.99.-). Catalysed by formylaminopyrimidine deformylase / aminopyrimidine aminohydrolase: 122318050; thiamine phosphate phosphatase / amino-HMP aminohydrolase: 122315906, 122305399, 122306086.
* D-Glyceraldehyde 3-phosphate + Pyruvate => 1-Deoxy-D-xylulose 5-phosphate. Pyruvate + D-Glyceraldehyde 3-phosphate <=> 1-Deoxy-D-xylulose 5-phosphate + CO2 (R05636, EC 2.2.1.7). Catalysed by 1-deoxy-D-xylulose-5-phosphate synthase: 122300470, 122315011, 122316786, 122316960, 122274149.
* [Enzyme]-cysteine + L-Cysteine => [Enzyme]-S-sulfanylcysteine. [Enzyme]-cysteine + L-Cysteine <=> [Enzyme]-S-sulfanylcysteine + L-Alanine (R07460, EC 2.8.1.7). Catalysed by cysteine desulfurase: 122316656.

The pathway described above: Thiamine metabolism - Carya illinoinensis (pecan)
KEGG pathway cill00730
Class: Metabolism > Metabolism of cofactors and vitamins

## Modules complete in this genome
* Thiamine biosynthesis, plants, AIR (+ NAD+) => TMP/thiamine/TPP (M00897)
* Thiamine salvage pathway, HMP/HET => TMP (M00899)
